UMP biosynthesis via de novo pathway in Sphingomonas gei

Class: Pyrimidine metabolism. Proteins placed by automatic annotation (unreviewed entries).

Sub-pathway: (S)-dihydroorotate from bicarbonate
Step 1 of 3: carbamoyl-phosphate synthase (glutamine-hydrolyzing) (EC 6.3.5.5); glutaminase (EC 3.5.1.2). Genes: carA (E5A73_03150, A0A4S1XJS3)
  hydrogencarbonate + L-glutamine + 2 ATP + H2O = carbamoyl phosphate + L-glutamate + 2 ADP + phosphate + 2 H(+) [RHEA:18633]
  L-glutamine + H2O = L-glutamate + NH4(+) [RHEA:15889]
Step 1 of 3: carbamoyl-phosphate synthase (glutamine-hydrolyzing) (EC 6.3.5.5); carbamoyl-phosphate synthase (ammonia) (EC 6.3.4.16). Genes: carB (E5A73_03140, A0A4S1XIQ6)
  hydrogencarbonate + L-glutamine + 2 ATP + H2O = carbamoyl phosphate + L-glutamate + 2 ADP + phosphate + 2 H(+) [RHEA:18633]
  hydrogencarbonate + NH4(+) + 2 ATP = carbamoyl phosphate + 2 ADP + phosphate + 2 H(+) [RHEA:18029]
Step 2 of 3: aspartate carbamoyltransferase (EC 2.1.3.2). Genes: pyrB (E5A73_15280, A0A4S1X815)
  carbamoyl phosphate + L-aspartate = N-carbamoyl-L-aspartate + phosphate + H(+) [RHEA:20013]

Sub-pathway: orotate from (S)-dihydroorotate (quinone route)
Step 1 of 1: dihydroorotate dehydrogenase (quinone) (EC 1.3.5.2). Genes: pyrD (E5A73_05705, A0A4S1XG24)
  (S)-dihydroorotate + a quinone = orotate + a quinol [RHEA:30187]

Sub-pathway: UMP from orotate
Step 1 of 2: orotate phosphoribosyltransferase (EC 2.4.2.10). Genes: pyrE (E5A73_12060, A0A4S1XD16)
  orotidine 5'-phosphate + diphosphate = orotate + 5-phospho-alpha-D-ribose 1-diphosphate [RHEA:10380]
Step 2 of 2: orotidine-5'-phosphate decarboxylase (EC 4.1.1.23). Genes: pyrF (E5A73_02595, A0A4S1XJN6)
  orotidine 5'-phosphate + H(+) = UMP + CO2 [RHEA:11596]
